Organism: Aquabacter spiritensis. Proteins placed by automatic annotation (unreviewed entries).

Sub-pathway: CO(2) and formate from oxalate
Step 1 of 2: formyl-CoA transferase (EC 2.8.3.16). Genes: frc (EDC64_101672, A0A4R3M4I0), frc (EDC64_101674, A0A4R3M552), frc (EDC64_101704, A0A4R3M582)
  formyl-CoA + oxalate = oxalyl-CoA + formate [RHEA:16545]

Pathway: oxalate degradation (metabolic intermediate degradation) in Aquabacter spiritensis.
